Organism: Sus scrofa

Inferred computationally, by protein orthology, from the curated human pathway; names of forms and residue numbers follow that pathway's proteins.

Steps in order:

Reaction 1: Dab2 is recruited to the junctional plaques
Reaction: DAB2 + planar gap junction plaques → planar gap junction plaques associated with Dab2
Takes place in: plasma membrane
Where:
  planar gap junction plaques = complex of F-actin, Clathrin, AP2M1, gap junction plaque
  Clathrin = complex of Clathrin heavy chain, Clathrin light chains
  Clathrin heavy chain = any of CLTC
  Clathrin light chains = any of CLTA, CLTB
  gap junction plaque = complex of 10 Junctional channel
  Junctional channel = complex of 2 Hemi-channels
  Hemi-channels = any of Connexin 43 hemi-channel
  Connexin 43 hemi-channel = complex of 6 GJA1
  planar gap junction plaques associated with Dab2 = complex of DAB2, planar gap junction plaques
PMID: 17108328
Followed by: step 2

Reaction 2: Dynamin is recruited to the gap junction plaque
Reaction: Dynamin + planar gap junction plaques associated with Dab2 → Planar gap junction plaques associated with Dab2 and Dynamin
Takes place in: plasma membrane
Where:
  Dynamin = any of DNM1, DNM2
  Planar gap junction plaques associated with Dab2 and Dynamin = complex of Dynamin, planar gap junction plaques associated with Dab2
PMID: 17108328
Leads on, in another pathway, to: Internalization of gap junction plaques

Participating genes (8): AP2M1, CLTA, CLTB, CLTC, DAB2, DNM1, DNM2, GJA1

Name of the pathway: Formation of annular gap junctions
Reactome R-SSC-196025

Part of: Gap junction degradation

PMID: 15194225, 11171382, 15492000, 16195341, 17108328